Pathway: O-Antigen nucleotide sugar biosynthesis - Oceanotoga sp. DSM 15011
KEGG pathway ocs00541
Organism: Oceanotoga sp. DSM 15011 (Prokaryotes > Bacteria > Thermotogota > Oceanotoga)
The steps and any description are KEGG's general ones. This genome's genes are matched to them by orthology.
Only part of this genome's gene assignments is listed here.
Class: Metabolism > Glycan biosynthesis and metabolism

## dTDP-L-Rha biosynthesis, Glc-1P => dTDP-L-Rha (module M00793, complete in this genome)
1. D-Glucose 1-phosphate => dTDP-glucose. dTTP + D-Glucose 1-phosphate <=> Diphosphate + dTDP-glucose (R02328, EC 2.7.7.24). Catalysed by glucose-1-phosphate thymidylyltransferase: OF820_13480.
2. dTDP-glucose => dTDP-4-oxo-6-deoxy-D-glucose. dTDP-glucose <=> dTDP-4-oxo-6-deoxy-D-glucose + H2O (R06513, EC 4.2.1.46). Catalysed by dTDP-glucose 4,6-dehydratase: rfbB (OF820_08985).
3. dTDP-4-oxo-6-deoxy-D-glucose <=> dTDP-4-dehydro-beta-L-rhamnose (R06514, EC 5.1.3.13). Catalysed by dTDP-4-dehydrorhamnose 3,5-epimerase: rfbC (OF820_04390).
4. dTDP-4-dehydro-beta-L-rhamnose => dTDP-L-rhamnose. dTDP-L-rhamnose + NADP+ <=> dTDP-4-dehydro-beta-L-rhamnose + NADPH + H+ (R02777, EC 1.1.1.133). Catalysed by dTDP-4-dehydrorhamnose reductase: rfbD (OF820_04385).

## Further reactions
* UDP-glucose => UDP-glucuronate. UDP-glucose + H2O + 2 NAD+ <=> UDP-glucuronate + 2 NADH + 2 H+ (R00286, EC 1.1.1.22). Catalysed by UDPglucose 6-dehydrogenase: OF820_08820.
* UDP-N-acetyl-alpha-D-glucosamine => UDP-N-acetyl-2-amino-2-deoxy-D-glucuronate. UDP-N-acetyl-alpha-D-glucosamine + 2 NAD+ + H2O <=> UDP-N-acetyl-2-amino-2-deoxy-D-glucuronate + 2 NADH + 2 H+ (R00421, EC 1.1.1.136). Catalysed by UDP-N-acetyl-D-glucosamine dehydrogenase: OF820_05380.
* UDP-2,3-diacetamido-2,3-dideoxy-alpha-D-glucuronate <=> UDP-2,3-diacetamido-2,3-dideoxy-alpha-D-mannuronate (R09600, EC 5.1.3.23). Catalysed by UDP-GlcNAc3NAcA epimerase: wecB (OF820_08755).
* UDP-N-acetyl-alpha-D-glucosamine <=> UDP-N-acetyl-D-mannosamine (R00420, EC 5.1.3.14). Catalysed by UDP-N-acetylglucosamine 2-epimerase (non-hydrolysing): wecB, wecB (OF820_09045).
* D-Mannose 1-phosphate <=> GDP-mannose. GTP + D-Mannose 1-phosphate <=> Diphosphate + GDP-mannose (R00885, EC 2.7.7.13). Catalysed by mannose-1-phosphate guanylyltransferase: OF820_04145.
* N-Acetyl-alpha-D-glucosamine 1-phosphate => UDP-N-acetyl-alpha-D-glucosamine. UTP + N-Acetyl-alpha-D-glucosamine 1-phosphate <=> Diphosphate + UDP-N-acetyl-alpha-D-glucosamine (R00416, EC 2.7.7.23). Catalysed by bifunctional UDP-N-acetylglucosamine pyrophosphorylase / glucosamine-1-phosphate N-acetyltransferase: glmU (OF820_10655).

## Modules complete in this genome
* dTDP-L-Rha biosynthesis, Glc-1P => dTDP-L-Rha (M00793)
